Heme O biosynthesis in Methylosinus trichosporium OB3b

Class: Porphyrin-containing compound metabolism. Proteins placed by automatic annotation (unreviewed entries).

Sub-pathway: heme O from protoheme
Step 1 of 1: heme o synthase (EC 2.5.1.141). Genes: ctaB (CQW49_10035, A0A2D2CZL1)
  heme b + (2E,6E)-farnesyl diphosphate + H2O = Fe(II)-heme o + diphosphate [RHEA:28070]
